Organism: Nonomuraea fuscirosea. Proteins placed by automatic annotation (unreviewed entries).

Sub-pathway: malonyl-CoA from acetyl-CoA
Step 1 of 1: acetyl-CoA carboxytransferase (EC 2.1.3.15). Genes: accA (B0I32_110228, A0A2T0MXF7)
  N(6)-carboxybiotinyl-L-lysyl-[protein] + acetyl-CoA = N(6)-biotinyl-L-lysyl-[protein] + malonyl-CoA [RHEA:54728]

Pathway: malonyl-CoA biosynthesis (lipid metabolism) in Nonomuraea fuscirosea.
